Cysteine Metabolism in Sulfurospirillum deleyianum DSM 6946
Subsystem of EMBL GEMs Sulfurospirillum deleyianum DSM 6946, a genome-scale metabolic model of Sulfurospirillum deleyianum DSM 6946. It holds 8 reactions and 8 genes.
The model file names no subsystems; reactions are grouped by the subsystem or pathway that their identifiers have in BiGG, VMH, KEGG or MetaCyc, so a group may be only a fragment of its pathway.

reaction | equation | compartment | EC | gene rule | PMID
Alanyl aminopeptidase (cys-gly) | Cys-Gly + H2O => L-Cysteine + Glycine | cytosol | 3.4.13.18 | WP_012856632.1 or WP_012857114.1 | -
Sulfate adenyltransferase | ATP + GTP + H2O + Sulfate => Adenosine 5'-phosphosulfate + GDP + Phosphate + Diphosphate | cytosol | 2.7.7.4 | WP_012856148.1 | -
Adenylyl-sulfate kinase | Adenosine 5'-phosphosulfate + ATP => ADP + H+ + 3'-Phosphoadenylyl sulfate | cytosol | 2.7.1.25 | - | -
Phosphoadenylyl-sulfate reductase (thioredoxin) | 3'-Phosphoadenylyl sulfate + Reduced thioredoxin => 2 H+ + Adenosine 3',5'-bisphosphate + Sulfite + Oxidized thioredoxin | cytosol | 1.8.4.8 | WP_012856138.1 | -
3',5'-bisphosphate nucleotidase | H2O + Adenosine 3',5'-bisphosphate => AMP + Phosphate | cytosol | 3.1.3.7 | - | -
Serine O-acetyltransferase | Acetyl-CoA + L-Serine <=> O-Acetyl-L-serine + CoA | cytosol | 2.3.1.30 | WP_012857061.1 | -
Cysteine synthase | O-Acetyl-L-serine + Hydrogen sulfide => Acetate + L-Cysteine + H+ | cytosol | 2.5.1.65 | WP_012857101.1 or WP_012857103.1 | -
O-acetyl-L-serine sulfhydrylase | O-Acetyl-L-serine + Thiosulfate => Acetate + S-Sulfo-L-cysteine | cytosol | 2.5.1.47 | WP_012857912.1 | -